Protein glycosylation in Janthinobacterium psychrotolerans

Class: Protein modification. Proteins placed by automatic annotation (unreviewed entries).

Other members. Genes: ASR47_102164 (A0A1A7C9F0)
